Organism: Miscanthus sinensis
Source: MapMan bin assignment (PLAZA 5.0)

Genes assigned to this bin (10):
Misin07G119000 Misin07G132600 Misin07G132900 Misin08G129100 Misin11G028400 Misin12G033200 Misin13G058900 Misin13G061000 Misin16G093200 Misin17G096100

MapMan bin: Cellular respiration > glycolysis > methylglyoxal degradation > lactoyl-glutathione lyase (GLX1)
Identifier: 2.1.2.1
Parent bin: Cellular respiration > glycolysis > methylglyoxal degradation
